CDP-diacylglycerol biosynthesis in Marinilabilia rubra

Class: Phospholipid metabolism. Proteins placed by automatic annotation (unreviewed entries).

Sub-pathway: CDP-diacylglycerol from sn-glycerol 3-phosphate
Step 3 of 3: phosphatidate cytidylyltransferase (EC 2.7.7.41). Genes: DDZ16_01385 (A0A2U2BDQ9)
  a 1,2-diacyl-sn-glycero-3-phosphate + CTP + H(+) = a CDP-1,2-diacyl-sn-glycerol + diphosphate [RHEA:16229]
